Purine metabolism in Prevotella lascolaii (metagenomic species pangenome msp_0260)
Subsystem of Gut microbiome atlas model msp_0260, a genome-scale metabolic model of Prevotella lascolaii (metagenomic species pangenome msp_0260). It holds 70 reactions.
The model file names no subsystems; reactions are grouped by the subsystem or pathway that their identifiers have in BiGG, VMH, KEGG or MetaCyc, so a group may be only a fragment of its pathway.

1. ATP phosphohydrolase (protein-secreting) (rxn00062), EC 3.6.1.3, 3.6.1.5, 3.6.1.8, 3.6.1.15, 3.6.3.1, 3.6.3.2, 3.6.3.3, 3.6.3.4, 3.6.3.5, 3.6.3.6, 3.6.3.7, 3.6.3.8, 3.6.3.9, 3.6.3.10, 3.6.3.11, 3.6.3.12, 3.6.3.14, 3.6.3.15, 3.6.3.16, 3.6.3.17, 3.6.3.18, 3.6.3.19, 3.6.3.20, 3.6.3.21, 3.6.3.22, 3.6.3.23, 3.6.3.24, 3.6.3.25, 3.6.3.26, 3.6.3.27, 3.6.3.28, 3.6.3.29, 3.6.3.30, 3.6.3.31, 3.6.3.32, 3.6.3.33, 3.6.3.34, 3.6.3.35, 3.6.3.36, 3.6.3.37, 3.6.3.38, 3.6.3.39, 3.6.3.40, 3.6.3.41, 3.6.3.42, 3.6.3.43, 3.6.3.44, 3.6.3.46, 3.6.3.47, 3.6.3.48, 3.6.3.49, 3.6.3.50, 3.6.3.51, 3.6.3.52, 3.6.3.53, 3.6.4.1, 3.6.4.2, 3.6.4.3, 3.6.4.4, 3.6.4.5, 3.6.4.6, 3.6.4.7, 3.6.4.8, 3.6.4.9, 3.6.4.10, 3.6.4.11, 3.6.1.-
   H2O + ATP → ADP + Phosphate + H+  (cytosol)

2. ATP pyrophosphate-lyase (cyclizing) (rxn00065), EC 4.6.1.1
   ATP → PPi + cAMP  (cytosol)

3. Adenosine 3',5'-phosphate 5'-nucleotidohydrolase (rxn00140), EC 3.1.4.17
   H2O + cAMP → AMP  (cytosol)

4. ATP:AMP phosphotransferase (rxn00097), EC 2.7.4.3
   ATP + AMP ⇌ 2 ADP  (cytosol)

5. ATP:carbamate phosphotransferase (rxn00114), EC 2.7.2.2
   ATP + CO2 + NH3 ⇌ ADP + H+ + Carbamoylphosphate  (cytosol)

6. AMP phosphoribohydrolase (rxn00131), EC 3.2.2.4
   H2O + AMP ⇌ ribose-5-phosphate + Adenine  (cytosol)

7. AMP:pyrophosphate phosphoribosyltransferase (rxn00139), EC 2.4.2.7, 2.4.2.8
   PRPP + Adenine → PPi + AMP  (cytosol)

8. Adenosine:orthophosphate ribosyltransferase (rxn01138), EC 2.4.2.1
   Phosphate + H+ + Adenosine ⇌ Adenine + Ribose 1-phosphate  (cytosol)

9. Deoxyadenosine:orthophosphate ribosyltransferase (rxn01859), EC 2.4.2.1, 2.4.2.4
   Phosphate + H+ + Deoxyadenosine ⇌ Adenine + deoxyribose-1-phosphate  (cytosol)

10. Deoxyguanosine:orthophosphate ribosyltransferase (rxn01446), EC 2.4.2.1, 2.4.2.4
   Phosphate + H+ + Deoxyguanosine ⇌ Guanine + deoxyribose-1-phosphate  (cytosol)

11. GMP:pyrophosphate phosphoribosyltransferase (rxn00915), EC 2.4.2.7, 2.4.2.8, 2.4.2.22
   PRPP + Guanine → PPi + GMP  (cytosol)

12. ATP:(d)GMP phosphotransferase (rxn00239), EC 2.7.4.8
   ATP + GMP ⇌ ADP + GDP  (cytosol)

13. Guanosine 5'-monophosphate phosphohydrolase (rxn00913), EC 3.1.3.5, 3.1.3.5
   H2O + GMP → Phosphate + H+ + Guanosine  (cytosol)

14. guanosine:orthophosphate ribosyltransferase (rxn01548), EC 2.4.2.1, 2.4.2.15
   Phosphate + H+ + Guanosine ⇌ Guanine + Ribose 1-phosphate  (cytosol)

15. Guanine aminohydrolase (rxn01225), EC 3.5.4.3
   H2O + H+ + Guanine → NH3 + XAN  (cytosol)

16. XMP:pyrophosphate phosphoribosyltransferase (rxn01544), EC 2.4.2.22, 2.4.2.8
   PRPP + XAN → PPi + XMP  (cytosol)

17. IMP:NAD+ oxidoreductase (rxn00834), EC 1.1.1.205
   H2O + NAD + IMP ⇌ NADH + H+ + XMP  (cytosol)

18. Xanthosine-5'-phosphate:ammonia ligase (AMP-forming) (rxn00916), EC 6.3.4.1, 6.3.5.2
   ATP + NH3 + XMP ⇌ PPi + AMP + H+ + GMP  (cytosol)

19. Xanthosine-5'-phosphate:L-glutamine amido-ligase (AMP-forming) (rxn00917), EC 6.3.5.2
   H2O + ATP + L-Glutamine + XMP → PPi + AMP + L-Glutamate + H+ + GMP  (cytosol)

20. Xanthosine 5'-phosphate phosphohydrolase (rxn01961), EC 3.1.3.5, 3.1.3.5
   H2O + XMP → Phosphate + H+ + Xanthosine  (cytosol)

21. Xanthosine:orthophosphate ribosyltransferase (rxn01649), EC 2.4.2.1
   Phosphate + H+ + Xanthosine ⇌ XAN + Ribose 1-phosphate  (cytosol)

22. inosine:orthophosphate ribosyltransferase (rxn01358), EC 2.4.2.1, 2.4.2.15
   Phosphate + H+ + Inosine ⇌ HYXN + Ribose 1-phosphate  (cytosol)

23. IMP:pyrophosphate phosphoribosyltransferase (rxn00836), EC 2.4.2.8
   PRPP + HYXN → PPi + IMP  (cytosol)

24. Inosine 5'-monophosphate phosphohydrolase (rxn00831), EC 3.1.3.5, 3.1.3.5
   H2O + IMP → Phosphate + H+ + Inosine  (cytosol)

25. IMP 1,2-hydrolase (decyclizing) (rxn00832), EC 3.5.4.10
   H2O + IMP ⇌ FAICAR  (cytosol)

26. IMP:L-aspartate ligase (GDP-forming) (rxn00838), EC 6.3.4.4
   GTP + L-Aspartate + IMP ⇌ Phosphate + GDP + 2 H+ + Adenylosuccinate  (cytosol)

27. N6-(1,2-Dicarboxyethyl)AMP AMP-lyase (rxn00800), EC 4.3.2.2
   Adenylosuccinate ⇌ AMP + Fumarate  (cytosol)

28. 1-(5'-Phosphoribosyl)-5-amino-4-(N-succinocarboxamide)-imidazole (rxn03136), EC 4.3.2.2
   SAICAR ⇌ Fumarate + AICAR  (cytosol)

29. 10-Formyltetrahydrofolate:5'-phosphoribosyl-5-amino-4- (rxn03137), EC 2.1.2.3
   10-Formyltetrahydrofolate + AICAR → Tetrahydrofolate + FAICAR  (cytosol)

30. Deoxyinosine:orthophosphate ribosyltransferase (rxn01985), EC 2.4.2.1, 2.4.2.4
   Phosphate + H+ + Deoxyinosine ⇌ HYXN + deoxyribose-1-phosphate  (cytosol)

31. Adenosine 5'-monophosphate phosphohydrolase (rxn00132), EC 3.1.3.5, 3.1.3.5
   H2O + AMP → Phosphate + H+ + Adenosine  (cytosol)

32. ATP:adenosine 5'-phosphotransferase (rxn00134), EC 2.7.1.20, 2.7.1.74
   ATP + Adenosine → ADP + AMP  (cytosol)

33. ATP:nucleoside-diphosphate phosphatransferase (rxn00237), EC 2.7.4.6
   ATP + GDP ⇌ ADP + GTP  (cytosol)

34. ATP:nucleoside-diphosphate phosphatransferase (rxn00238), EC 2.7.4.6
   ATP + NDP ⇌ ADP + NTP  (cytosol)

35. Guanosine 5'-triphosphate pyrophosphohydrolase (rxn00301), EC 3.6.1.8, 3.6.1.19
   H2O + GTP → PPi + GMP  (cytosol)

36. ATP:GTP 3'-pyrophosphotransferase (rxn00303), EC 2.7.6.5
   ATP + GTP → AMP + Guanosine 5'-triphosphate,3'-diphosphate  (cytosol)

37. Guanosine 3'-diphosphate 5'-triphosphate 5'-phosphohydrolase (rxn02449), EC 3.6.1.11, 3.6.1.40
   H2O + Guanosine 5'-triphosphate,3'-diphosphate → Phosphate + H+ + Guanosine 3',5'-bis(diphosphate)  (cytosol)

38. Guanosine-3',5'-bis(diphosphate) 3'-pyrophosphohydrolase (rxn00242), EC 3.1.7.2
   H2O + Guanosine 3',5'-bis(diphosphate) → PPi + GDP  (cytosol)

39. GTP:pyruvate O2-phosphotransferase (rxn00304), EC 2.7.1.40
   GDP + Phosphoenolpyruvate → Pyruvate + GTP  (cytosol)

40. GTP pyrophosphate-lyase (cyclizing) (rxn00307), EC 4.6.1.1, 4.6.1.2
   GTP → PPi + cGMP  (cytosol)

41. Guanosine 3',5'-cyclic phosphate 5'-nucleotidohydrolase (rxn00920), EC 3.1.4.17, 3.1.4.35
   H2O + cGMP → GMP  (cytosol)

42. ATP:nucleoside-diphosphate phosphatransferase (rxn00515), EC 2.7.4.6
   ATP + IDP ⇌ ADP + ITP  (cytosol)

43. Inosine 5'-triphosphate pyrophosphohydrolase (rxn00514), EC 3.6.1.8, 3.6.1.19
   H2O + ITP → PPi + IMP  (cytosol)

44. ADPribose ribophosphohydrolase (rxn00775), EC 3.6.1.13
   H2O + ADPribose → AMP + ribose-5-phosphate  (cytosol)

45. 5-Phosphoribosylamine:pyrophosphate phosphoribosyltransferase (rxn00790), EC 2.4.2.14
   H2O + L-Glutamine + PRPP → PPi + L-Glutamate + 5-Phosphoribosylamine  (cytosol)

46. 5-Phospho-D-ribosylamine:glycine ligase (ADP-forming) (rxn02895), EC 6.3.4.13
   ATP + Glycine + 5-Phosphoribosylamine → ADP + Phosphate + H+ + GAR  (cytosol)

47. 10-Formyltetrahydrofolate:5'-phosphoribosylglycinamide (rxn03004), EC 2.1.2.2
   10-Formyltetrahydrofolate + GAR → H+ + Tetrahydrofolate + N-Formyl-GAR  (cytosol)

48. 5'-Phosphoribosylformylglycinamide:L-glutamine amido-ligase (rxn03084), EC 6.3.5.3
   H2O + ATP + L-Glutamine + N-Formyl-GAR → ADP + Phosphate + L-Glutamate + H+ + 5'-Phosphoribosylformylglycinamidine  (cytosol)

49. 2-(Formamido)-N1-(5-phosphoribosyl)acetamidine cyclo-ligase (rxn02937), EC 6.3.3.1
   ATP + 5'-Phosphoribosylformylglycinamidine ⇌ ADP + Phosphate + H+ + AIR  (cytosol)

50. P1,P4-Bis(5'-nucleosyl)-tetraphosphate nucleotidohydrolase (rxn00918), EC 3.6.1.17
   H2O + GppppG → GTP + GMP  (cytosol)

51. APS:ATP adenylyltransferase (rxn01184), EC 2.7.7.53
   ATP + APS → Sulfate + H+ + AppppA  (cytosol)

52. ADP:ATP adenylyltransferase (rxn00096), EC 2.7.7.53
   Phosphate + H+ + AppppA → ATP + ADP  (cytosol)

53. P1,P4-Bis(5'-adenosyl) tetraphosphate nucleotidohydrolase (rxn00133), EC 3.6.1.17
   H2O + AppppA → ATP + AMP  (cytosol)

54. P1,P4-Bis(5'-nucleosyl)-tetraphosphate nucleotidohydrolase (rxn02020), EC 3.6.1.17
   H2O + XppppX → XMP + XTP  (cytosol)

55. XTP pyrophosphohydrolase (rxn01962), EC 3.6.1.19
   H2O + XTP → PPi + XMP  (cytosol)

56. ATP:nucleoside-diphosphate phosphatransferase (rxn02517), EC 2.7.4.6
   ATP + dIDP ⇌ ADP + dITP  (cytosol)

57. 2'-Deoxyinosine-5'-triphosphate pyrophosphohydrolase (rxn02518), EC 3.6.1.19
   H2O + dITP → PPi + dIMP  (cytosol)

58. 1-(5'-Phosphoribosyl)-5-amino-4-imidazolecarboxamide:pyrophosphate (rxn03039), EC 2.4.2.7
   PRPP + 5-Amino-4-imidazolecarboxyamide → PPi + AICAR  (cytosol)

59. 1-(5-Phosphoribosyl)-5-amino-4-carboxyimidazole:L-aspartate ligase (rxn03147), EC 6.3.2.6
   ATP + L-Aspartate + 5'-Phosphoribosyl-4-carboxy-5-aminoimidazole → ADP + Phosphate + 2 H+ + SAICAR  (cytosol)

60. 5-carboxyamino-1-(5-phospho-D-ribosyl)imidazole carboxymutase (rxn05115), EC 5.4.99.18
   5'-Phosphoribosyl-4-carboxy-5-aminoimidazole → H+ + 5-phosphoribosyl-5-carboxyaminoimidazole  (cytosol)

61. Ribonucleotide reductase: GDP (rxn05233), EC 1.17.4.1
   GDP + trdrd → H2O + dGDP + trdox  (cytosol)

62. ATP:nucleoside-diphosphate phosphatransferase (rxn01353), EC 2.7.4.6
   ATP + dGDP ⇌ ADP + dGTP  (cytosol)

63. 2'-Deoxyguanosine 5'-triphosphate pyrophosphohydrolase (rxn01351), EC 3.6.1.19
   H2O + dGTP → PPi + dGMP  (cytosol)

64. 2'-Deoxyguanosine 5'-monophosphate phosphohydrolase (rxn01445), EC 3.1.3.5, 3.1.3.5
   H2O + dGMP → Phosphate + H+ + Deoxyguanosine  (cytosol)

65. dGTP triphosphohydrolase (rxn01352), EC 3.1.5.1
   H+ + Deoxyguanosine + Triphosphate → H2O + dGTP  (cytosol)

66. ATP:(d)GMP phosphotransferase (rxn01509), EC 2.7.4.12, 2.7.4.8
   ATP + dGMP ⇌ ADP + dGDP  (cytosol)

67. dATP:pyruvate O2-phosphotransferase (rxn01354), EC 2.7.1.40
   Phosphoenolpyruvate + dGDP → Pyruvate + dGTP  (cytosol)

68. Ribonucleotide reductase: GTP (rxn05234), EC 1.17.4.2
   GTP + trdrd → H2O + dGTP + trdox  (cytosol)

69. (S)-Ureidoglycolate:NAD+ oxidoreductase (rxn02102), EC 1.1.1.154
   NADH + H+ + Oxalurate → NAD + Ureidoglycolate  (cytosol)

70. (S)-Ureidoglycolate:NADP+ oxidoreductase (rxn02103), EC 1.1.1.154
   NADP + Ureidoglycolate ⇌ NADPH + H+ + Oxalurate  (cytosol)